Cell division > cell cycle organisation > cell cycle control > CYCLIN-dependent protein kinase complex > catalytic component CDKA
Glycine max, MapMan bin assignment (MapMan store resource 533)

Identifier: 13.2.1.2.1
Parent bin: Cell division > cell cycle organisation > cell cycle control > CYCLIN-dependent protein kinase complex

Genes assigned to this bin (4):
LOC100127418, LOC100780359, LOC100782865, LOC100795755
